Transport in Gudongella oleilytica
Subsystem of Gudongella_oleilytica_strain_W6 (FreilichLab/Supplementary_methanogenesis), a genome-scale metabolic model of Gudongella oleilytica. It holds 88 reactions and 28 genes.
The model file names no subsystems; reactions are grouped by the subsystem or pathway that their identifiers have in BiGG, VMH, KEGG or MetaCyc, so a group may be only a fragment of its pathway.

- ATP [cytosol_0] + H2O [cytosol_0] + L-Valine [extracellular_0] -> L-Valine [cytosol_0] + ADP [cytosol_0] + Phosphate [cytosol_0] + H+ [cytosol_0]. nonpolar amino acid transporting ATPase (EC 3.6.3.22), encoded by fig_6666666_941699_peg_604 or fig_6666666_941699_peg_603.
- ATP [cytosol_0] + Gly-Phe [extracellular_0] + H2O [cytosol_0] -> Gly-Phe [cytosol_0] + ADP [cytosol_0] + Phosphate [cytosol_0] + H+ [cytosol_0]. Gly-Phe ABC transporters (EC 3.A.1.5.-), encoded by fig_6666666_941699_peg_1372.
- Co2+ [cytosol_0] <-> Co2+ [extracellular_0]. cobalt transport in/out via permease (no H+), encoded by fig_6666666_941699_peg_2181.
- ATP [cytosol_0] + H2O [cytosol_0] + ala-L-Thr-L [extracellular_0] -> ADP [cytosol_0] + Phosphate [cytosol_0] + ala-L-Thr-L [cytosol_0] + H+ [cytosol_0]. Dipeptide transport via ABC system (ala-thr) (EC 3.A.1.5.-), encoded by fig_6666666_941699_peg_1372.
- ATP [cytosol_0] + H2O [cytosol_0] + L-Methionine S-oxide [extracellular_0] -> L-Methionine S-oxide [cytosol_0] + ADP [cytosol_0] + Phosphate [cytosol_0] + H+ [cytosol_0]. L-methionine S-oxide transport via ABC system, encoded by fig_6666666_941699_peg_1528 and fig_6666666_941699_peg_1526.
- ATP [cytosol_0] + H2O [cytosol_0] + ala-L-asp-L [extracellular_0] -> ala-L-asp-L [cytosol_0] + ADP [cytosol_0] + Phosphate [cytosol_0] + H+ [cytosol_0]. oligopeptide transporting ATPase (EC 3.6.3.23, 3.A.1.5.-), encoded by fig_6666666_941699_peg_1372.
- ATP [cytosol_0] + H2O [cytosol_0] + Gly-Leu [extracellular_0] -> Gly-Leu [cytosol_0] + ADP [cytosol_0] + Phosphate [cytosol_0] + H+ [cytosol_0]. Gly-Leu ABC transporters (EC 3.A.1.5.-), encoded by fig_6666666_941699_peg_1372.
- L-Glutamine [cytosol_0] <-> L-Glutamine [extracellular_0]. Transport L-Glutamine C5H10N2O3, no gene assigned.
- CO2 [cytosol_0] -> CO2 [extracellular_0]. CO2 transporter via diffusion, no gene assigned.
- ATP [cytosol_0] + H2O [cytosol_0] + Isethionate [extracellular_0] -> ADP [cytosol_0] + Isethionate [cytosol_0] + Phosphate [cytosol_0] + H+ [cytosol_0]. Isethionate transport via ABC system, encoded by fig_6666666_941699_peg_617.
- ATP [cytosol_0] + H2O [cytosol_0] + Ala-His [extracellular_0] -> Ala-His [cytosol_0] + ADP [cytosol_0] + Phosphate [cytosol_0] + H+ [cytosol_0]. oligopeptide transporting ATPase (EC 3.6.3.23, 3.A.1.5.-), encoded by fig_6666666_941699_peg_1372.
- L-Aspartate [cytosol_0] <-> L-Aspartate [extracellular_0]. Transport L-Aspartate C4H6NO4, no gene assigned.
- Propionate [cytosol_0] <-> Propionate [extracellular_0]. Transport Propionate C3H5O2, no gene assigned.
- ATP [cytosol_0] + Fe2+ [extracellular_0] + H2O [cytosol_0] -> Fe2+ [cytosol_0] + ADP [cytosol_0] + Phosphate [cytosol_0] + H+ [cytosol_0]. iron (II) transport via ABC system, no gene assigned.
- ATP [cytosol_0] + H2O [cytosol_0] + Gly-Gln [extracellular_0] -> Gly-Gln [cytosol_0] + ADP [cytosol_0] + Phosphate [cytosol_0] + H+ [cytosol_0]. oligopeptide transporting ATPase (EC 3.6.3.23, 3.A.1.5.-), encoded by fig_6666666_941699_peg_1372.
- ATP [cytosol_0] + H2O [cytosol_0] + fe3 [extracellular_0] -> fe3 [cytosol_0] + ADP [cytosol_0] + Phosphate [cytosol_0] + H+ [cytosol_0]. ATP phosphohydrolase ferric ion transporting (EC 3.6.3.30, 7.2.2.e), no gene assigned.
- ATP [cytosol_0] + Gly-Met [extracellular_0] + H2O [cytosol_0] -> Gly-Met [cytosol_0] + ADP [cytosol_0] + Phosphate [cytosol_0] + H+ [cytosol_0]. oligopeptide transporting ATPase (EC 3.6.3.23, 3.A.1.5.-), encoded by fig_6666666_941699_peg_1372.
- ATP [cytosol_0] + D-Methionine [extracellular_0] + H2O [cytosol_0] -> D-Methionine [cytosol_0] + ADP [cytosol_0] + Phosphate [cytosol_0] + H+ [cytosol_0]. D methionine transport via ABC system (EC 7.4.2.j), encoded by fig_6666666_941699_peg_1528 and fig_6666666_941699_peg_1526.
- ATP [cytosol_0] + H2O [cytosol_0] + L-Leucine [extracellular_0] -> L-Leucine [cytosol_0] + ADP [cytosol_0] + Phosphate [cytosol_0] + H+ [cytosol_0]. nonpolar amino acid transporting ATPase (EC 3.6.3.22), encoded by fig_6666666_941699_peg_604 or fig_6666666_941699_peg_603.
- Na+ [extracellular_0] + H+ [cytosol_0] <-> Na+ [cytosol_0] + H+ [extracellular_0]. Proton sodium antiport, encoded by fig_6666666_941699_peg_402 and fig_6666666_941699_peg_1044.
- ATP [cytosol_0] + H2O [cytosol_0] + Cbl [extracellular_0] -> Cbl [cytosol_0] + ADP [cytosol_0] + Phosphate [cytosol_0] + H+ [cytosol_0]. Cob(1)alamin transport via ABC system (EC 3.6.3.33), encoded by fig_6666666_941699_peg_1668.
- ATP [cytosol_0] + Ala-Gln [extracellular_0] + H2O [cytosol_0] -> Ala-Gln [cytosol_0] + ADP [cytosol_0] + Phosphate [cytosol_0] + H+ [cytosol_0]. oligopeptide transporting ATPase (EC 3.6.3.23, 3.A.1.5.-), encoded by fig_6666666_941699_peg_1372.
- ATP [cytosol_0] + H2O [cytosol_0] + ethanesulfonate [extracellular_0] -> ethanesulfonate [cytosol_0] + ADP [cytosol_0] + Phosphate [cytosol_0] + H+ [cytosol_0]. ethanesulfonate transport via ABC system, encoded by fig_6666666_941699_peg_617.
- NADH [cytosol_0] + Menaquinone 8 [cytosol_0] + 3 H+ [cytosol_0] -> NAD [cytosol_0] + Menaquinol 8 [cytosol_0] + 2 H+ [extracellular_0]. NADH dehydrogenase (menaquinone-8 & 2 protons) (EC 1.6.5.3), encoded by fig_6666666_941699_peg_1955.
- ATP [cytosol_0] + H2O [cytosol_0] + Cys-Gly [extracellular_0] -> Cys-Gly [cytosol_0] + ADP [cytosol_0] + Phosphate [cytosol_0] + H+ [cytosol_0]. oligopeptide transporting ATPase (EC 3.6.3.23, 3.A.1.5.-), encoded by fig_6666666_941699_peg_1372.
- ATP [cytosol_0] + methanesulfonate [extracellular_0] + H2O [cytosol_0] -> methanesulfonate [cytosol_0] + ADP [cytosol_0] + Phosphate [cytosol_0] + H+ [cytosol_0]. methanesulfonate transport via ABC system, encoded by fig_6666666_941699_peg_617.
- ATP [cytosol_0] + H2O [cytosol_0] + L-Methionine [extracellular_0] -> ADP [cytosol_0] + L-Methionine [cytosol_0] + Phosphate [cytosol_0] + H+ [cytosol_0]. nonpolar amino acid transporting ATPase (EC 3.6.3.22), encoded by fig_6666666_941699_peg_1528 and fig_6666666_941699_peg_1526.
- ATP [cytosol_0] + H2O [cytosol_0] + Vitamin B12r [extracellular_0] -> ADP [cytosol_0] + Phosphate [cytosol_0] + Vitamin B12r [cytosol_0] + H+ [cytosol_0]. ATP phosphohydrolase vitamin B12 importing (EC 3.6.3.33), encoded by fig_6666666_941699_peg_1668.
- ATP [cytosol_0] + gly-asp-L [extracellular_0] + H2O [cytosol_0] -> gly-asp-L [cytosol_0] + ADP [cytosol_0] + Phosphate [cytosol_0] + H+ [cytosol_0]. oligopeptide transporting ATPase (EC 3.6.3.23), encoded by fig_6666666_941699_peg_1372.
- D-Alanine [cytosol_0] <-> D-Alanine [extracellular_0]. Transport D-Alanine C3H7NO2, no gene assigned.
- O2 [extracellular_0] <-> O2 [cytosol_0]. O2 transport via diffusion, no gene assigned.
- ATP [cytosol_0] + Pb [cytosol_0] + H2O [cytosol_0] -> Pb [extracellular_0] + ADP [cytosol_0] + Phosphate [cytosol_0] + H+ [cytosol_0]. Lead (Pb+2) ABC transporter, encoded by fig_6666666_941699_peg_2197 or fig_6666666_941699_peg_196 or fig_6666666_941699_peg_590 or fig_6666666_941699_peg_515.
- ATP [cytosol_0] + H2O [cytosol_0] + L-alanylglycine [extracellular_0] -> ADP [cytosol_0] + Phosphate [cytosol_0] + L-alanylglycine [cytosol_0] + H+ [cytosol_0]. oligopeptide transporting ATPase (EC 3.6.3.23, 3.A.1.5.-), encoded by fig_6666666_941699_peg_1372.
- L-Lactate [cytosol_0] <-> L-Lactate [extracellular_0]. Transport L-Lactate C3H5O3, no gene assigned.
- H2S [extracellular_0] <-> H2S [cytosol_0]. h2s transport (diffusion), no gene assigned.
- Riboflavin [extracellular_0] + H+ [extracellular_0] <-> Riboflavin [cytosol_0] + H+ [cytosol_0]. riboflavin transport in via proton symport, encoded by fig_6666666_941699_peg_492.
- ATP [cytosol_0] + L-methionine R-oxide [extracellular_0] + H2O [cytosol_0] -> ADP [cytosol_0] + Phosphate [cytosol_0] + L-methionine R-oxide [cytosol_0] + H+ [cytosol_0]. L-methionine R-oxide transport via ABC system, encoded by fig_6666666_941699_peg_1528 and fig_6666666_941699_peg_1526.
- ATP [cytosol_0] + H2O [cytosol_0] + gly-glu-L [extracellular_0] -> gly-glu-L [cytosol_0] + ADP [cytosol_0] + Phosphate [cytosol_0] + H+ [cytosol_0]. Dipeptide transport via ABC system (gly-glu), encoded by fig_6666666_941699_peg_1372.
- L-Asparagine [cytosol_0] <-> L-Asparagine [extracellular_0]. Transport L-Asparagine C4H8N2O3, no gene assigned.
- L-Lysine [cytosol_0] <-> L-Lysine [extracellular_0]. Transport L-Lysine C6H15N2O2, no gene assigned.
- Cl- [extracellular_0] <-> Cl- [cytosol_0]. chlorideion transport out via diffusion, no gene assigned.
- ATP [cytosol_0] + Gly-Tyr [extracellular_0] + H2O [cytosol_0] -> Gly-Tyr [cytosol_0] + ADP [cytosol_0] + Phosphate [cytosol_0] + H+ [cytosol_0]. Gly-Try ABC transporters (EC 3.A.1.5.-), encoded by fig_6666666_941699_peg_1372.
- ATP [cytosol_0] + Ala-Leu [extracellular_0] + H2O [cytosol_0] -> ADP [cytosol_0] + Phosphate [cytosol_0] + Ala-Leu [cytosol_0] + H+ [cytosol_0]. oligopeptide transporting ATPase (EC 3.6.3.23, 3.A.1.5.-), encoded by fig_6666666_941699_peg_1372.
- ATP [cytosol_0] + H2O [cytosol_0] + BIOT [extracellular_0] -> BIOT [cytosol_0] + ADP [cytosol_0] + Phosphate [cytosol_0] + H+ [cytosol_0]. Biotin ABC transporter, encoded by fig_6666666_941699_peg_2184.
- NH3 [extracellular_0] <-> NH3 [cytosol_0]. Ammonia transport via diffusion, no gene assigned.
- Acetate [cytosol_0] <-> Acetate [extracellular_0]. Transport Acetate C2H3O2, no gene assigned.
- HYXN [extracellular_0] + H+ [extracellular_0] <-> HYXN [cytosol_0] + H+ [cytosol_0]. Hypoxanthine ion-coupled transport, encoded by fig_6666666_941699_peg_518.
- (R)-3-Hydroxybutanoate [extracellular_0] <-> (R)-3-Hydroxybutanoate [cytosol_0]. transport of (r)-3-hydroxybutanoate [extraorganism-cytosol](passive), encoded by fig_6666666_941699_peg_18.
- Phosphate [extracellular_0] + 3 Na+ [extracellular_0] <-> 3 Na+ [cytosol_0] + Phosphate [cytosol_0]. phosphate transport inout via three Na plus symporter (EC 2.A.58.-.-), encoded by fig_6666666_941699_peg_1665.
- Ca2+ [extracellular_0] + H+ [cytosol_0] -> Ca2+ [cytosol_0] + H+ [extracellular_0]. calcium transport in/out via proton antiporter (EC 2.A.19.-.-), no gene assigned.
- ATP [cytosol_0] + met-L-ala-L [extracellular_0] + H2O [cytosol_0] -> met-L-ala-L [cytosol_0] + ADP [cytosol_0] + Phosphate [cytosol_0] + H+ [cytosol_0]. Dipeptide transport via ABC system (met-ala) (EC 3.A.1.5.-), encoded by fig_6666666_941699_peg_1372.
- D-Glutamate [cytosol_0] <-> D-Glutamate [extracellular_0]. Transport D-Glutamate C5H8NO4, no gene assigned.
- Mn2+ [extracellular_0] + H+ [extracellular_0] -> Mn2+ [cytosol_0] + H+ [cytosol_0]. manganese transport in via proton symport (EC 2.A.55.-.-), no gene assigned.
- ATP [cytosol_0] + Gly-Cys [extracellular_0] + H2O [cytosol_0] -> Gly-Cys [cytosol_0] + ADP [cytosol_0] + Phosphate [cytosol_0] + H+ [cytosol_0]. Gly-Cys ABC transporters (EC 3.A.1.5.-), encoded by fig_6666666_941699_peg_1372.
- ATP [cytosol_0] + H2O [cytosol_0] + Zn2+ [extracellular_0] -> Zn2+ [cytosol_0] + ADP [cytosol_0] + Phosphate [cytosol_0] + H+ [cytosol_0]. zinc transport via ABC system (EC 3.A.1.15.-, 7.2.2.s), encoded by fig_6666666_941699_peg_1647.
- ATP [cytosol_0] + gly-asn-L [extracellular_0] + H2O [cytosol_0] -> gly-asn-L [cytosol_0] + ADP [cytosol_0] + Phosphate [cytosol_0] + H+ [cytosol_0]. Dipeptide transport via ABC system (gly-asn) (EC 3.A.1.5.-), encoded by fig_6666666_941699_peg_1372.
- ATP [cytosol_0] + H2O [cytosol_0] + Taurine [extracellular_0] -> ADP [cytosol_0] + Taurine [cytosol_0] + Phosphate [cytosol_0] + H+ [cytosol_0]. ATP phosphohydrolase taurine importing (EC 3.6.3.36, 3.A.1.17.-), encoded by fig_6666666_941699_peg_617.
- ATP [cytosol_0] + H2O [cytosol_0] + butanesulfonate [extracellular_0] -> butanesulfonate [cytosol_0] + ADP [cytosol_0] + Phosphate [cytosol_0] + H+ [cytosol_0]. butanesulfonate transport via ABC system, encoded by fig_6666666_941699_peg_617.
- ATP [cytosol_0] + H2O [cytosol_0] + MOPS [extracellular_0] -> MOPS [cytosol_0] + ADP [cytosol_0] + Phosphate [cytosol_0] + H+ [cytosol_0]. MOPS transport via ABC system, encoded by fig_6666666_941699_peg_617.
- Succinate [extracellular_0] + H+ [extracellular_0] <-> Succinate [cytosol_0] + H+ [cytosol_0]. Transport of succinate extracellular (EC 2.A.56.-.-), encoded by fig_6666666_941699_peg_157.
- ATP [cytosol_0] + H2O [cytosol_0] + Cd2+ [cytosol_0] -> Cd2+ [extracellular_0] + ADP [cytosol_0] + Phosphate [cytosol_0] + H+ [cytosol_0]. Cadmium translocating P type ATPase (EC 3.6.3.3, 3.6.3.46, 3.A.3.-.-), encoded by fig_6666666_941699_peg_2197 or fig_6666666_941699_peg_196 or fig_6666666_941699_peg_590 or fig_6666666_941699_peg_515.
- ATP [cytosol_0] + gly-pro-L [extracellular_0] + H2O [cytosol_0] -> gly-pro-L [cytosol_0] + ADP [cytosol_0] + Phosphate [cytosol_0] + H+ [cytosol_0]. Dipeptide transport via ABC system (gly-pro-L) (EC 3.A.1.5.-), encoded by fig_6666666_941699_peg_1372.
- Formate [cytosol_0] <-> Formate [extracellular_0]. Transport Formate CHO2, no gene assigned.
- L-Alanine [cytosol_0] <-> L-Alanine [extracellular_0]. Transport L-Alanine C3H7NO2, no gene assigned.
- K+ [extracellular_0] <-> K+ [cytosol_0]. Potassium uptake (EC 1.A.1.-.-), encoded by fig_6666666_941699_peg_32.
- Uracil [extracellular_0] + H+ [extracellular_0] <-> Uracil [cytosol_0] + H+ [cytosol_0]. Uracil permease (EC 2.A.40.-.-), encoded by fig_6666666_941699_peg_1845.
- NADH [cytosol_0] + 2-Demethylmenaquinone 8 [cytosol_0] + 3.8 H+ [cytosol_0] <-> NAD [cytosol_0] + 2.8 H+ [extracellular_0] + 2-Demethylmenaquinol 8 [cytosol_0]. NADH dehydrogenase (demethylmenaquinone-8 & 2.8 protons) (EC 1.6.5.3), encoded by fig_6666666_941699_peg_1955.
- chromate [cytosol_0] + H+ [extracellular_0] <-> chromate [extracellular_0] + H+ [cytosol_0]. chromate transport out via proton antiport (EC 2.A.51.-.-), encoded by fig_6666666_941699_peg_447 or fig_6666666_941699_peg_446.
- ATP [cytosol_0] + L-Cysteate [extracellular_0] + H2O [cytosol_0] -> ADP [cytosol_0] + L-Cysteate [cytosol_0] + Phosphate [cytosol_0] + H+ [cytosol_0]. cysteate transport via ABC system, encoded by fig_6666666_941699_peg_617.
- H2O [cytosol_0] <-> H2O [extracellular_0]. H2Ot5, no gene assigned.
- 4-Amino-5-phosphomethyl-2-methylpyrimidine [cytosol_0] <-> 4-Amino-5-phosphomethyl-2-methylpyrimidine [extracellular_0]. Transport 4-Amino-5-phosphomethyl-2-methylpyrimidine C6H9N3O4P, no gene assigned.
- ATP [cytosol_0] + Vitamin B12 [extracellular_0] + H2O [cytosol_0] -> ADP [cytosol_0] + Phosphate [cytosol_0] + Vitamin B12 [cytosol_0] + H+ [cytosol_0]. Vitamin ABC transport, encoded by fig_6666666_941699_peg_1668.
- Fumarate [extracellular_0] + H+ [extracellular_0] <-> Fumarate [cytosol_0] + H+ [cytosol_0]. Transport of dicarboxylates extracellular (EC 2.A.56.-.-), encoded by fig_6666666_941699_peg_157.
- ATP [cytosol_0] + H2O [cytosol_0] + Hg2+ [cytosol_0] -> ADP [cytosol_0] + Hg2+ [extracellular_0] + Phosphate [cytosol_0] + H+ [cytosol_0]. Mercury (Hg+2) ABC transporter, encoded by fig_6666666_941699_peg_196 or fig_6666666_941699_peg_2197 or fig_6666666_941699_peg_590 or fig_6666666_941699_peg_515.
- NADH [cytosol_0] + Ubiquinone-8 [cytosol_0] + 4.5 H+ [cytosol_0] <-> NAD [cytosol_0] + 3.5 H+ [extracellular_0] + Ubiquinol-8 [cytosol_0]. NADH dehydrogenase (ubiquinone-8 & 3.5 protons) (EC 1.6.5.3), encoded by fig_6666666_941699_peg_1955.
- ATP [cytosol_0] + H2O [cytosol_0] + ala-L-glu-L [extracellular_0] -> ala-L-glu-L [cytosol_0] + ADP [cytosol_0] + Phosphate [cytosol_0] + H+ [cytosol_0]. Dipeptide transport via ABC system (ala-glu) (EC 3.A.1.5.-), encoded by fig_6666666_941699_peg_1372.
- ATP [cytosol_0] + H2O [cytosol_0] + hexanesulfonate [extracellular_0] -> hexanesulfonate [cytosol_0] + ADP [cytosol_0] + Phosphate [cytosol_0] + H+ [cytosol_0]. hexanesulfonate transport via ABC system, encoded by fig_6666666_941699_peg_617.
- D-Glucose [extracellular_0] + Phosphoenolpyruvate [cytosol_0] -> Pyruvate [cytosol_0] + D-glucose-6-phosphate [cytosol_0]. D glucose transport via PEP Pyr PTS, no gene assigned.
- Pyruvate [cytosol_0] <-> Pyruvate [extracellular_0]. Transport Pyruvate C3H3O3, no gene assigned.
- ATP [cytosol_0] + H2O [cytosol_0] + Sulfoacetate [extracellular_0] -> Sulfoacetate [cytosol_0] + ADP [cytosol_0] + Phosphate [cytosol_0] + H+ [cytosol_0]. sulfoacetate transport via ABC system, encoded by fig_6666666_941699_peg_617.
- L-Isoleucine [cytosol_0] <-> L-Isoleucine [extracellular_0]. Transport L-Isoleucine C6H13NO2, no gene assigned.
- ATP [cytosol_0] + L-Isoleucine [extracellular_0] + H2O [cytosol_0] -> ADP [cytosol_0] + Phosphate [cytosol_0] + L-Isoleucine [cytosol_0] + H+ [cytosol_0]. nonpolar amino acid transporting ATPase (EC 3.6.3.22), encoded by fig_6666666_941699_peg_604 or fig_6666666_941699_peg_603.
- ATP [cytosol_0] + Mg [extracellular_0] + H2O [cytosol_0] -> ADP [cytosol_0] + Mg [cytosol_0] + Phosphate [cytosol_0] + H+ [cytosol_0]. Mg2 plus importing ATPase (EC 3.6.3.2, 7.2.2.m), no gene assigned.
- Mg [cytosol_0] <-> Mg [extracellular_0]. magnesium transport in/out via permease (no H+) (EC 1.A.35.-.-), encoded by fig_6666666_941699_peg_2181.
- L-Glutamate [extracellular_0] + Na+ [extracellular_0] <-> Na+ [cytosol_0] + L-Glutamate [cytosol_0]. Na plus glutamate symport, encoded by fig_6666666_941699_peg_542 or fig_6666666_941699_peg_676.
- L-Glutamate [cytosol_0] <-> L-Glutamate [extracellular_0]. Transport L-Glutamate C5H8NO4, no gene assigned.
- ATP [cytosol_0] + Cu2+ [cytosol_0] + H2O [cytosol_0] -> Cu2+ [extracellular_0] + ADP [cytosol_0] + Phosphate [cytosol_0] + H+ [cytosol_0]. Copper transporting ATPase (EC 3.6.3.-, 3.6.3.4, 3.A.3.-.-), encoded by fig_6666666_941699_peg_196 or fig_6666666_941699_peg_2197 or fig_6666666_941699_peg_590 or fig_6666666_941699_peg_515.
- ATP [cytosol_0] + Cu2+ [extracellular_0] + H2O [cytosol_0] -> Cu2+ [cytosol_0] + ADP [cytosol_0] + Phosphate [cytosol_0] + H+ [cytosol_0]. Copper transport via ABC system, encoded by fig_6666666_941699_peg_196 or fig_6666666_941699_peg_2197 or fig_6666666_941699_peg_590 or fig_6666666_941699_peg_515.

Genes: fig_6666666_941699_peg_604, fig_6666666_941699_peg_603, fig_6666666_941699_peg_1372, fig_6666666_941699_peg_2181, fig_6666666_941699_peg_1528, fig_6666666_941699_peg_1526, fig_6666666_941699_peg_617, fig_6666666_941699_peg_402, fig_6666666_941699_peg_1044, fig_6666666_941699_peg_1668, fig_6666666_941699_peg_1955, fig_6666666_941699_peg_2197, fig_6666666_941699_peg_196, fig_6666666_941699_peg_590, fig_6666666_941699_peg_515, fig_6666666_941699_peg_492, fig_6666666_941699_peg_2184, fig_6666666_941699_peg_518, fig_6666666_941699_peg_18, fig_6666666_941699_peg_1665, fig_6666666_941699_peg_542, fig_6666666_941699_peg_676, fig_6666666_941699_peg_1647, fig_6666666_941699_peg_157, fig_6666666_941699_peg_32, fig_6666666_941699_peg_1845, fig_6666666_941699_peg_447, fig_6666666_941699_peg_446